L-phenylalanine biosynthesis in Donghicola eburneus

Class: Amino-acid biosynthesis. Proteins placed by automatic annotation (unreviewed entries).

Sub-pathway: phenylpyruvate from prephenate
Step 1 of 1: prephenate dehydratase (EC 4.2.1.51). Genes: KARMA_4036 (A0A1M4N6Y1)
  prephenate + H(+) = 3-phenylpyruvate + CO2 + H2O [RHEA:21648]
